A KEGG organism pathway
Organism: Falco rusticolus (gyrfalcon) (Eukaryotes > Animals > Birds > Falconiformes)
Genes are placed on KEGG's reference pathway by orthology. The organism may not use every step.
Only part of this genome's gene assignments is listed here.

## Genes
  PNPT1 (119156139): polyribonucleotide nucleotidyltransferase [K00962; EC 2.7.7.8]
  CDK1 (119153706): cyclin-dependent kinase 1 [K02087; EC 2.7.11.22, 2.7.11.23]
  MCM5 (119149149): DNA replication licensing factor MCM5 [K02209; EC 5.6.2.3]
  MCM4 (119144888): DNA replication licensing factor MCM4 [K02212; EC 5.6.2.3]
  CHEK1 (119158264): serine/threonine-protein kinase CHEK1 [K02216; EC 2.7.11.1]
  POLD2 (119140353): DNA polymerase delta subunit 2 [K02328]
  MCM2 (119147184): DNA replication licensing factor MCM2 [K02540; EC 5.6.2.3]
  MCM3 (119150287): DNA replication licensing factor MCM3 [K02541; EC 5.6.2.3]
  MCM6 (119152518): DNA replication licensing factor MCM6 [K02542; EC 5.6.2.3]
  RAD1 (119141074): cell cycle checkpoint protein [K02830; EC 3.1.11.2]
  TOP3B (119142467): DNA topoisomerase III [K03165; EC 5.6.2.1]
  TOP3A (119147133): DNA topoisomerase III [K03165; EC 5.6.2.1]
  POLD3 (119143108): DNA polymerase delta subunit 3 [K03504]
  RAD51 (119154328): DNA repair protein RAD51 [K04482]
  ATR (119156607): serine/threonine-protein kinase ATR [K06640; EC 2.7.11.1]
  RAD17 (119141050): cell cycle checkpoint protein [K06662]
  RPA1 (119141797): replication factor A1 [K07466]
  MLH1 (119146193): DNA mismatch repair protein MLH1 [K08734]
  MSH6 (119156396): DNA mismatch repair protein MSH6 [K08737]
  BRCA2 (119143361): breast cancer 2 susceptibility protein [K08775]
  UBE2N (119148203): ubiquitin-conjugating enzyme E2 N [K10580; EC 2.3.2.23]
  HERC2 (119142766): E3 ubiquitin-protein ligase HERC2 [K10595; EC 2.3.2.26]
  UBE2V2 (119144280): ubiquitin-conjugating enzyme E2 variant [K10704]
  RPA3 (119146048): replication factor A3 [K10740]
  DNA2 (119153720): DNA replication ATP-dependent helicase/nuclease Dna2 [K10742; EC 5.6.2.3, 3.1.-.-]
  RAD51B (119151104): RAD51-like protein 1 [K10869]
  RAD51D (119142250): RAD51-like protein 3 [K10871]
  RECQL5 (119157373): ATP-dependent DNA helicase Q5 [K10902; EC 5.6.2.4]
  HUS1 (119147070): HUS1 checkpoint protein [K10903]
  RMI1 (119141058): RecQ-mediated genome instability protein 1 [K10990]
  PDS5B (119142970): sister chromatid cohesion protein PDS5 [K11267]
  PDS5A (119149872): sister chromatid cohesion protein PDS5 [K11267]
  BRCC3 (119157283): BRCA1/BRCA2-containing complex subunit 3 [K11864; EC 3.4.19.-]
  PIF1 (119155699): ATP-dependent DNA helicase PIF1 [K15255; EC 5.6.2.3]
  RMI2 (119145954): RecQ-mediated genome instability protein 2 [K15365]
  PIAS4 (119146911): E3 SUMO-protein ligase PIAS4 [K16065; EC 2.3.2.27]
  ABRAXAS1 (119151826): BRCA1-A complex subunit Abraxas [K20774]
  TP53BP1 (119150981): tumor suppressor p53-binding protein 1 [K20915]
  NSMCE2 (119144010): E3 SUMO-protein ligase NSE2 [K22756; EC 2.3.2.-]
  SMC5 (119140970): structural maintenance of chromosomes protein 5 [K22803]

This pathway is Homologous recombination - Falco rusticolus (gyrfalcon).
KEGG pathway frs03440
Class: Genetic Information Processing > Replication and repair
